# RNA biosynthesis > RNA polymerase II-dependent transcription > transcription co-activation > TAF module shared with SAGA/TFIId complexes > component TAF6

Organism: Setaria viridis
Source: MapMan bin assignment (PLAZA 5.0)

Genes assigned to this bin (1):
- LOC117858126 (transcription initiation factor TFIID subunit 6)

Identifier: 15.3.4.1.2
Parent bin: RNA biosynthesis > RNA polymerase II-dependent transcription > transcription co-activation > TAF module shared with SAGA/TFIId complexes
